One subsystem of EMBL GEMs Faecalicatena fissicatena KCTC 15010, a genome-scale metabolic model of Faecalicatena fissicatena KCTC 15010: 7 reactions and 13 genes.
The model file names no subsystems; reactions are grouped by the subsystem or pathway that their identifiers have in BiGG, VMH, KEGG or MetaCyc, so a group may be only a fragment of its pathway.

- 2 Fe3+ [extracellular space] + Ubiquinol [cytosol] -> 2 Fe2+ [extracellular space] + 2 H+ [extracellular space] + Ubiquinone [cytosol]. Quinon:iron(III) oxidoreductase, no gene assigned.
- 3 H+ [cytosol] + NADH [cytosol] + Ubiquinone [cytosol] -> NAD+ [cytosol] + 2 H+ [extracellular space] + Ubiquinol [cytosol]. NADH dehydrogenase, encoded by WP_009001786.1 or WP_009002895.1 or WP_009005264.1 or WP_047776130.1.
- FADH2 + Ubiquinone -> FAD + Ubiquinol in the cytosol. Succinate dehydrogenase cytochrome b, encoded by WP_035314297.1.
- 3 H+ + NADH + Ferredoxin (reduced form 4:2) -> 2 H2 + NAD+ + Ferredoxin (oxidized form 4:2) in the cytosol. Ferredoxin NADH linked hydrogenase, encoded by (WP_009002891.1 and WP_009002895.1 and WP_047776130.1) or (WP_009002904.1 and WP_009002905.1 and WP_047778011.1).
- 2 H2 + NADP+ + Ferredoxin (oxidized form 4:2) <-> 3 H+ + NADPH + Ferredoxin (reduced form 4:2) in the cytosol. Ferredoxin NADPH linked hydrogenase, encoded by WP_009002891.1 and WP_009002895.1 and WP_047776130.1.
- NADH + 2 Rubredoxin oxidized -> H+ + NAD+ + 2 Rubredoxin reduced in the cytosol. Rubredoxin oxidoreductase, encoded by (WP_009004553.1 and WP_047772977.1) or (WP_047772977.1 and WP_084727828.1).
- 4 H+ + O2 + 4 Rubredoxin reduced -> 2 H2O + 4 Rubredoxin oxidized in the cytosol. Rubredoxin oxygen reductase, encoded by (WP_009004553.1 and WP_009005583.1) or (WP_009005583.1 and WP_084727828.1).

Genes: WP_009002891.1, WP_009002895.1, WP_047776130.1, WP_009002904.1, WP_009002905.1, WP_047778011.1, WP_009001786.1, WP_009005264.1, WP_009004553.1, WP_047772977.1, WP_084727828.1, WP_009005583.1, WP_035314297.1

Subsystem: Energy Metabolism